A KEGG organism pathway
Organism: Sporosarcina ureae (Prokaryotes > Bacteria > Bacilli > Sporosarcina)
Projected from a reference pathway through KEGG orthologs, so not all of it need apply to this organism.
Only part of this genome's gene assignments is listed here.

## Interactions and regulation (reference wiring, genes placed by orthology)
* Key: -> activation, -| inhibition, => induced expression, =| repressed expression, --- binding, -+- dissociation, ..> indirect effect, -/- lost interaction, ... state change.
* SporoP32a_10710 [liaR] => SporoP32a_10710 [liaR]
* the complex of SporoP32a_14995 [cheA] + SporoP32a_05900 [mcp]/SporoP32a_06895 [mcp] + SporoP32a_15000 [cheW] -> SporoP32a_14990 [cheB] (phosphorylation)
* SporoP32a_14990 [cheB] -| SporoP32a_05900 [mcp]/SporoP32a_06895 [mcp] (demethylation)
* SporoP32a_15775 [cheR] -> SporoP32a_05900 [mcp]/SporoP32a_06895 [mcp] (methylation)

## Genes
* narZ (SporoP32a_11565): nitrate reductase subunit alpha [K00370; EC 1.7.5.1, 1.7.99.-]
* narH (SporoP32a_11570): nitrate reductase subunit beta [K00371; EC 1.7.5.1, 1.7.99.-]
* SporoP32a_11580: nitrate reductase [K00374; EC 1.7.5.1, 1.7.99.-]
* SporoP32a_06330: cytochrome D ubiquinol oxidase subunit II [K00426; EC 7.1.1.7]
* SporoP32a_15775: chemotaxis protein CheR [K00575; EC 2.1.1.80]
* SporoP32a_08810: acetyl-CoA acetyltransferase [K00626; EC 2.3.1.9]
* SporoP32a_11245: alkaline phosphatase [K01077; EC 3.1.3.1]
* SporoP32a_05005: glutamine synthetase [K01915; EC 6.3.1.2]
* SporoP32a_06190: type I glutamate--ammonia ligase [K01915; EC 6.3.1.2]
* SporoP32a_02720: phosphate ABC transporter substrate-binding protein [K02040]
* SporoP32a_14280: heme A synthase [K02259; EC 1.17.99.9]
* SporoP32a_05855: flagellar motor protein MotA [K02556]
* SporoP32a_05900: chemotaxis protein [K03406]
* SporoP32a_06895: chemotaxis protein [K03406]
* SporoP32a_14995: chemotaxis protein CheA [K03407; EC 2.7.13.3]
* SporoP32a_15000: chemotaxis protein CheW [K03408]
* SporoP32a_14990: chemotaxis response regulator protein-glutamate methylesterase [K03412; EC 3.1.1.61, 3.5.1.44]
* SporoP32a_12865: hypothetical protein [K04771; EC 3.4.21.107]
* SporoP32a_07650: D-alanyl-D-alanine carboxypeptidase [K07260; EC 3.4.17.14]
* SporoP32a_06950: transporter [K07793]
* SporoP32a_06955: tripartite tricarboxylate transporter TctB family protein [K07794]
* SporoP32a_06960: hypothetical protein [K07795]
* SporoP32a_15380: MFS transporter [K08177]
* SporoP32a_10460: ABC transporter permease [K09813]
* SporoP32a_10465: hemin ABC transporter ATP-binding protein [K09814; EC 7.6.2.-]
* SporoP32a_10710: DNA-binding response regulator [K11618]
* SporoP32a_06820: bacitracin ABC transporter ATP-binding protein [K11631]
* SporoP32a_06815: bacitracin ABC transporter permease [K11632]
* SporoP32a_13385: bacitracin ABC transporter ATP-binding protein [K11635]
* SporoP32a_13390: ABC transporter permease [K11636]
* SporoP32a_08835: C4-dicarboxylate ABC transporter permease [K11689]
* SporoP32a_08830: C4-dicarboxylate ABC transporter permease [K11690]
* SporoP32a_11170: C4-dicarboxylate ABC transporter permease [K11690]
* SporoP32a_10325: two-component system, OmpR family, sensor kinase Ihk [K18986; EC 2.7.13.3]
* SporoP32a_05910: protein tyrosine phosphatase [K25307; EC 3.1.3.48]

The pathway described above: Two-component system - Sporosarcina ureae
KEGG pathway sure02020
Class: Environmental Information Processing > Signal transduction
